Styrene degradation - Flavobacterium capsici
KEGG pathway fcj00643
Organism: Flavobacterium capsici (Prokaryotes > Bacteria > Bacteroidota > Flavobacterium)
Derived from the reference map by orthology, which does not show that the pathway is active here.
Class: Metabolism > Xenobiotics biodegradation and metabolism

[Reactions]
* Homogentisate => 4-Maleylacetoacetate. Homogentisate + Oxygen <=> 4-Maleylacetoacetate (R02519, EC 1.13.11.5). Catalysed by homogentisate 1,2-dioxygenase: RN605_09435.
* 4-Fumarylacetoacetate => Fumarate + Acetoacetate. Acetoacetate + Fumarate <=> 4-Fumarylacetoacetate + H2O (R01364, EC 3.7.1.2). Catalysed by fumarylacetoacetase: fahA (RN605_02890).
* Phenylacetonitrile => Phenylacetic acid. Phenylacetonitrile + 2 H2O <=> Phenylacetic acid + Ammonia (R07855, EC 3.5.5.1). Catalysed by nitrilase: RN605_01215.

[Compounds on the reference map, across all species]
Fumarate; Acetoacetate; (S)-Lactate; Acrylic acid; Homogentisate; 2-Hydroxy-2,4-pentadienoate; Phenylacetaldehyde; Lactoyl-CoA; Propenoyl-CoA; 4-Maleylacetoacetate; 4-Fumarylacetoacetate; Acrylamide; Acrylonitrile; 2-Phenylacetamide; 3-Hydroxyphenylacetate; 2-Hydroxyphenylacetate; Styrene; Styrene-cis-2,3-dihydrodiol; 3-Vinylcatechol; Phenylacetic acid; 2-Hydroxy-6-oxoocta-2,4,7-trienoate; Phenylacetonitrile; (Z)-Phenylacetaldehyde oxime; (S)-2-Phenyloxirane

[Related pathways]
* Citrate cycle (TCA cycle); Phenylalanine metabolism; Benzoate degradation; Pyruvate metabolism; Propanoate metabolism
